Organism: Hafnia alvei FB1. Proteins placed by automatic annotation (unreviewed entries).

Sub-pathway: D-glycero-alpha-D-manno-heptose 7-phosphate and D-glycero-beta-D-manno-heptose 7-phosphate from sedoheptulose 7-phosphate
Step 1 of 1: D-sedoheptulose-7-phosphate isomerase (EC 5.3.1.28). Genes: gmhA (AT03_17245, A0A097R5F7)
  2 D-sedoheptulose 7-phosphate = D-glycero-alpha-D-manno-heptose 7-phosphate + D-glycero-beta-D-manno-heptose 7-phosphate [RHEA:27489]

Pathway: D-glycero-D-manno-heptose 7-phosphate biosynthesis (carbohydrate biosynthesis) in Hafnia alvei FB1.
